A KEGG organism pathway
Organism: Gambusia affinis (western mosquitofish) (Eukaryotes > Animals > Fishes > other Teleostei)
The steps and any description are KEGG's general ones. This genome's genes are matched to them by orthology.

[Genes]
* 122840200: membrane cofactor protein-like [K04007]
* 122840209: membrane cofactor protein-like isoform X1 [K04007]
* 122832107: uncharacterized protein LOC122832107 isoform X1 [K05413]
* vsig8b (122827767): coxsackievirus and adenovirus receptor [K06788]
* cxadr (122845173): coxsackievirus and adenovirus receptor [K06788]
* 122847139: coxsackievirus and adenovirus receptor [K06788]

Name of this pathway: Virion - Adenovirus - Gambusia affinis (western mosquitofish)
KEGG pathway gaf03267
Class: Genetic Information Processing > Information processing in viruses
